679663.3 (emmamglass/ProbioticsAndWomensHealth): genome-scale metabolic model of Corynebacterium canis
File 679663.3.sbml in the GitHub repository emmamglass/ProbioticsAndWomensHealth.

The model has 1111 reactions, 1194 metabolites and 841 genes. Metabolites by compartment: cytosol 1148, extracellular 46.
The model file names no subsystems; reactions are grouped by the subsystem or pathway that their identifiers have in BiGG, VMH, KEGG or MetaCyc, so a group may be only a fragment of its pathway.

Subsystems (reactions, genes):
- Reactions with no subsystem: 97, 93
- Purine metabolism: 74, 85
- Exchange and demand reactions: 47, 0
- Porphyrin and chlorophyll metabolism: 43, 46
- Pyrimidine metabolism: 42, 42
- Transport: 38, 0
- Fatty acid biosynthesis: 33, 17
- Glycolysis / Gluconeogenesis: 33, 47
- Cysteine and methionine metabolism: 28, 26
- Arginine and proline metabolism: 22, 23
- Glycine, serine and threonine metabolism: 22, 25
- Metabolism of xenobiotics by cytochrome P450: 20, 6
- Alanine, aspartate and glutamate metabolism: 20, 27
- Ubiquinone and other terpenoid-quinone biosynthesis: 19, 24
- Phenylalanine metabolism: 19, 32
- Phenylalanine, tyrosine and tryptophan biosynthesis: 18, 26
- Starch and sucrose metabolism: 18, 22
- Valine, leucine and isoleucine biosynthesis: 17, 10
- Pyruvate metabolism: 16, 26
- Pentose phosphate pathway: 16, 23
- Fatty acid elongation: 15, 10
- One carbon pool by folate: 15, 12
- Valine, leucine and isoleucine degradation: 14, 21
- Nicotinate and nicotinamide metabolism: 14, 15
- Amino sugar and nucleotide sugar metabolism: 13, 10
- Folate biosynthesis: 13, 17
- Terpenoid backbone biosynthesis: 13, 14
- Glycerophospholipid metabolism: 13, 14
- Citrate cycle (TCA cycle): 12, 15
- Fructose and mannose metabolism: 12, 18
- Pantothenate and CoA biosynthesis: 12, 11
- Propanoate metabolism: 12, 15
- Riboflavin metabolism: 11, 10
- Biosynthesis of unsaturated fatty acids: 11, 8
- Histidine metabolism: 10, 13
- Lysine biosynthesis: 10, 19
- Chlorocyclohexane and chlorobenzene degradation: 10, 4
- Glyoxylate and dicarboxylate metabolism: 9, 17
- Drug metabolism - other enzymes: 8, 10
- Galactose metabolism: 8, 13
- Thiamine metabolism: 8, 9
- Peptidoglycan biosynthesis: 8, 12
- Tryptophan metabolism: 7, 8
- Glycerolipid metabolism: 7, 14
- Limonene and pinene degradation: 7, 9
- Carotenoid biosynthesis: 7, 2
- Fluorobenzoate degradation: 7, 3
- Benzoate degradation: 6, 9
- Selenocompound metabolism: 6, 17
- Nitrogen metabolism: 6, 10
- Streptomycin biosynthesis: 6, 9
- Fatty Acid Degradation: 6, 15
- Sulfur metabolism: 6, 11
- Glutathione metabolism: 6, 9
- Methane metabolism: 6, 6
- Glucosinolate biosynthesis: 6, 1
- Chloroalkane and chloroalkene degradation: 5, 9
- beta-Alanine metabolism: 5, 9
- Vitamin B6 metabolism: 5, 5
- Butanoate metabolism: 5, 4
- Drug metabolism - cytochrome P450: 4, 6
- Tyrosine metabolism: 4, 7
- Biotin metabolism: 4, 4
- Dioxin degradation: 4, 2
- Xylene degradation: 4, 1
- Lysine degradation: 3, 7
- Aminobenzoate degradation: 3, 8
- D-Glutamine and D-glutamate metabolism: 3, 5
- phytyl diphosphate biosynthesis: 3, 1
- molybdenum cofactor biosynthesis: 2, 9
- Pentose and glucuronate interconversions: 2, 2
- Naphthalene degradation: 2, 5
- Aminoacyl-tRNA biosynthesis: 2, 3
- Carbon fixation in photosynthetic organisms: 2, 3
- Phenylpropanoid biosynthesis: 2, 2
- D-Alanine metabolism: 2, 4
- Steroid degradation: 2, 4
- Biosynthesis of ansamycins: 2, 4
- Taurine and hypotaurine metabolism: 2, 2
- Sphingolipid metabolism: 2, 3
- Tropane, piperidine and pyridine alkaloid biosynthesis: 2, 1
- Arachidonic acid metabolism: 2, 1
- Butirosin and neomycin biosynthesis: 2, 3
- Lipopolysaccharide biosynthesis: 2, 2
- Toluene degradation: 2, 2
- Inositol phosphate metabolism: 2, 2
- Cyanoamino acid metabolism: 2, 1
- capsaicin biosynthesis: 2, 0
- Retinol metabolism: 1, 5
- superpathway of cytosolic glycolysis (plants), pyruvate dehydrogenase and TCA cycle: 1, 6
- Geraniol degradation: 1, 5
- unsaturated, even numbered fatty acid beta-oxidation: 1, 6
- Lipoic acid metabolism: 1, 1
- enterobacterial common antigen biosynthesis: 1, 1
- superpathway of seleno-compound metabolism: 1, 1
- cyanate degradation: 1, 2
- N-Glycan biosynthesis: 1, 5
- Ascorbate and aldarate metabolism: 1, 2
- glycerol degradation V: 1, 2
- Styrene degradation: 1, 4
- Steroid hormone biosynthesis: 1, 1
- trehalose degradation I (low osmolarity): 1, 1
- beta-alanine biosynthesis II: 1, 2
- DDT degradation: 1, 2
- pyruvate fermentation to acetate and lactate I: 1, 7
- hydrogen oxidation II (aerobic, NAD): 1, 1
- Ether lipid metabolism: 1, 1
- Carbon fixation pathways in prokaryotes: 1, 2
- fatty acid beta-oxidation II (peroxisome): 1, 1
- Polyketide sugar unit biosynthesis: 1, 1
- Biosynthesis of type II polyketide products: 1, 1
- Penicillin and cephalosporin biosynthesis: 1, 1
- Caprolactam degradation: 1, 1
- Phosphonate and phosphinate metabolism: 1, 1
- sulfide oxidation III (persulfide dioxygenase): 1, 1
- Monoterpenoid biosynthesis: 1, 0
- rubber biosynthesis: 1, 0
- nitrate reduction I (denitrification): 1, 0
- 9-decynoate biosynthesis: 1, 0
- glycolate degradation II: 1, 0
- L-methionine biosynthesis IV (archaea): 1, 0
- poly(ribitol phosphate) wall teichoic acid biosynthesis I (B. subtilis): 1, 0
- palmitate biosynthesis I (animals and fungi): 1, 0
- L-lysine biosynthesis I: 1, 0
- oleoresin monoterpene volatiles biosynthesis: 1, 0
- iron reduction and absorption: 1, 0
- nitrite-dependent anaerobic methane oxidation: 1, 0

Biomass reaction Biomass Reaction: 0.4 Protein biosynthesis + 0.15 RNA transcription + 0.05 DNA replication + 0.05 Lipid + 0.2 Cell Wall polymer + 0.2 Cofactor Pool + 20 H2O + 20 ATP => Biomass + 20 ADP + 20 Phosphate